# Cytoskeleton organisation > microfilament network > actin organisation > regulator protein (CAP1)

Organism: Elaeis guineensis
Source: MapMan bin assignment (PLAZA 5.0)

Genes assigned to this bin (2):
- p5.00_sc00011_p0079
- p5.00_sc00123_p0067

Identifier: 20.2.3.2
Parent bin: Cytoskeleton organisation > microfilament network > actin organisation
